Organism: Dichomitus squalens. Proteins placed by automatic annotation (unreviewed entries).

Sub-pathway: acetoacetyl-CoA from succinyl-CoA
Step 1 of 1: 3-oxoacid CoA-transferase (EC 2.8.3.5). Genes: BD310DRAFT_963424 (A0A4Q9NVH1), BD310DRAFT_1033930 (A0A4Q9QCW1)
  a 3-oxo acid + succinyl-CoA = a 3-oxoacyl-CoA + succinate [RHEA:24564]

Pathway: succinyl-CoA degradation (ketone metabolism) in Dichomitus squalens.
